Organism: Zea mays CML52
Source: MaizeGDB_E2P2_CML52 E2P2 pathway table (computationally predicted pathway/genome database)

Reactions in order:
1. S-adenosyl-L-methionine + L-methionine => S-adenosyl-L-homocysteine + S-methyl-L-methionine (EC 2.1.1.12)
   enzyme: methionine S-methyltransferase, encoded by Zm00019ab343740
   follows step 2
2. L-homocysteine + S-methyl-L-methionine => 2 L-methionine + H+ (EC 2.1.1.10)
   enzyme: homocysteine S-methyltransferase, encoded by Zm00019ab031170, Zm00019ab129640, Zm00019ab143140, Zm00019ab386220

Genes (5): Zm00019ab343740, Zm00019ab031170, Zm00019ab129640, Zm00019ab143140, Zm00019ab386220

Pathway name: S-methyl-L-methionine cycle

Identifier: PWY-5441
Synonyms: SMM cycle
Pathway class: L-methionine Salvage
Evidence in the reference record: experimental
References: PMID 12692340, 10747987

Summary (from the reference record of this pathway):
S-methylmethionine (SMM) is synthesized from methionine by methionine S-methyltransferase (MMT), a unique enzyme to plants. SMM has been hypothesized to be an essential methyl donor or transport form of sulfur. These remain to be tested. The SMM cycle has been hypothesized to rectify overshoots in the conversion of free methionine required for protein biosynthesis to adenosylmethionine in the SAM cycle (S-adenosyl-L-methionine cycle II) by providing a way to convert the methionine moiety locked up in adenosylmethionine back to free methionine. Alternatively, the SMM cycle has been hypothesized to regulate the cellular adenosylmethionine level hence the methylation ratio. Characterization of an Arabidopsis MMT knock-out mutant, which has a significant higher level of adenosylmethionine content and unaltered free methionine pool, indicates the SMM cycle contributes to regulation of cellular methylation ratio rather than preventing depletion of free methionine. SMM cycle operates through out the plant, and consumes one-half of the adenosylmethionine produced in the Arabidopsis leaves.
